Organism: Sulfurimicrobium lacus. Proteins placed by automatic annotation (unreviewed entries).

Sub-pathway: 2-hydroxy-3-oxobutyl phosphate from D-ribulose 5-phosphate
Step 1 of 1: 3,4-dihydroxy-2-butanone-4-phosphate synthase (EC 4.1.99.12). Genes: ribB (SKTS_04890, A0A6F8V6Z1)
  D-ribulose 5-phosphate = (2S)-2-hydroxy-3-oxobutyl phosphate + formate + H(+) [RHEA:18457]

Sub-pathway: 5-amino-6-(D-ribitylamino)uracil from GTP
Step 2 of 4: diaminohydroxyphosphoribosylaminopyrimidine deaminase (EC 3.5.4.26); 5-amino-6-(5-phosphoribosylamino)uracil reductase (EC 1.1.1.193). Genes: ribD (SKTS_04870, A0A6F8V8Z3)
  2,5-diamino-6-hydroxy-4-(5-phosphoribosylamino)-pyrimidine + H2O + H(+) = 5-amino-6-(5-phospho-D-ribosylamino)uracil + NH4(+) [RHEA:21868]
  5-amino-6-(5-phospho-D-ribitylamino)uracil + NADP(+) = 5-amino-6-(5-phospho-D-ribosylamino)uracil + NADPH + H(+) [RHEA:17845]

Sub-pathway: riboflavin from 2-hydroxy-3-oxobutyl phosphate and 5-amino-6-(D-ribitylamino)uracil
Step 1 of 2: 6,7-dimethyl-8-ribityllumazine synthase (EC 2.5.1.78). Genes: ribH (SKTS_04900, A0A6F8V7G7)
  (2S)-2-hydroxy-3-oxobutyl phosphate + 5-amino-6-(D-ribitylamino)uracil = 6,7-dimethyl-8-(1-D-ribityl)lumazine + phosphate + 2 H2O + H(+) [RHEA:26152]

Pathway: riboflavin biosynthesis (cofactor biosynthesis) in Sulfurimicrobium lacus.
